Organism: Nocardia cyriacigeorgica GUH-2. Proteins placed by automatic annotation (unreviewed entries).

Member: apolipoprotein N-acyltransferase (EC 2.3.1.269). Genes: lnt (NOCYR_3283, H6QYJ8)
  N-terminal S-1,2-diacyl-sn-glyceryl-L-cysteinyl-[lipoprotein] + a glycerophospholipid = N-acyl-S-1,2-diacyl-sn-glyceryl-L-cysteinyl-[lipoprotein] + a 2-acyl-sn-glycero-3-phospholipid + H(+) [RHEA:48228]

Pathway: lipoprotein biosynthesis (N-acyl transfer) (protein modification) in Nocardia cyriacigeorgica GUH-2.
